One subsystem of EMBL GEMs Nitrosospira briensis Nsp8, a genome-scale metabolic model of Nitrosospira briensis Nsp8: 3 reactions and 1 gene.
The model file names no subsystems; reactions are grouped by the subsystem or pathway that their identifiers have in BiGG, VMH, KEGG or MetaCyc, so a group may be only a fragment of its pathway.

- Dihydroneopterin => Glycolaldehyde + 2 Amino 4 hydroxy 6 hydroxymethyl 7 8 dihydropteridine in the cytosol. Dihydroneopterin aldolase, no gene assigned.
- 4-Aminobenzoate + 2 Amino 4 hydroxy 6 hydroxymethyl 7 8 dihydropteridine => Dihydropteroate + H2O in the cytosol. Dihydropteroate synthase, encoded by WP_074796536.1.
- Chorismate + Ammonium => 4-amino-4-deoxychorismate + H2O in the cytosol. PABB (EC 2.6.1.85), no gene assigned.

Subsystem: Folate biosynthesis